Organism: Solanum tuberosum
Source: PotatoCyc table of 20230103 (computationally predicted pathway/genome database)

Reactions in order:
1. a long-chain fatty acid + coenzyme A + ATP => a long-chain fatty acyl-CoA + diphosphate + AMP (EC 6.2.1.3)
   enzyme: Very long-chain acyl-CoA synthetase, encoded by Soltu.DM.01G025130, Soltu.DM.01G034860, Soltu.DM.01G038790, Soltu.DM.01G048820, Soltu.DM.02G031030, Soltu.DM.04G008360, Soltu.DM.07G015060, Soltu.DM.07G019330, Soltu.DM.08G004730, Soltu.DM.08G029020, Soltu.DM.09G024110, Soltu.DM.09G024120, Soltu.DM.11G011340, Soltu.DM.12G010410, Soltu.DM.12G025900, Soltu.DM.12G025990

Genes (16): Soltu.DM.01G025130, Soltu.DM.01G034860, Soltu.DM.01G038790, Soltu.DM.01G048820, Soltu.DM.02G031030, Soltu.DM.04G008360, Soltu.DM.07G015060, Soltu.DM.07G019330, Soltu.DM.08G004730, Soltu.DM.08G029020, Soltu.DM.09G024110, Soltu.DM.09G024120, Soltu.DM.11G011340, Soltu.DM.12G010410, Soltu.DM.12G025900, Soltu.DM.12G025990

This is the pathway long-chain fatty acid activation

Identifier: PWY-5143
Synonyms: long-chain acyl-CoA synthetase pathway
Pathway class: Metabolite Activation; Fatty Acid and Lipid Biosynthesis
Evidence in the reference record: experimental

Summary (from the reference record of this pathway):
Acyl-CoA synthetases (ACS) are important in intracellular movements of fatty acids. Intracellular membranes are generally barriers of acyl-CoAs, thus fatty acid transport involves the generation of free fatty acids and subsequent activation to acyl-CoAs after crossing the membrane. Acyl-CoAs are substrates for the biosynthesis of seed storage lipids, membrane lipids, wax, cutin and suberin. In plant cells, ACS activity has been detected in plastids, oil bodies, peroxisomes, mitochondria, and the ER. The Arabidopsis genome has nine functional genes encoding acyl-CoA synthetase[PMID 12177484]. Genetic and biochemical evidence have sorted physiological roles for some of them. The plastidial LACS9 contributes to the activation of de novo synthesized fatty acids during their exporting from the chloroplast[PMID 12177483]. LACS6 and LACS7 are peroxisome-localized and are involved in fatty acids beta-oxidation (fatty acid β-oxidation II (peroxisome)) in the peroxisome[PMID 12366803]. LACS2 is required for cutin biosynthesis (cutin biosynthesis). LACS2 was shown to activate the cutin monomer 16-hydroxypalmitate[PMID 14973169]. The resulted 16-hydroxypalmitoyl-CoA is a substrate for the second hydroxylation to yield another cutin monomer 10,16-dihydroxypalmitate.
